TRNA-queuosine biosynthesis in Pseudomonas rhizosphaerae

Class: tRNA modification. Proteins placed by automatic annotation (unreviewed entries).

Member: preQ1 synthase (EC 1.7.1.13). Genes: queF (LT40_12315, A0A089ZQS2)
  7-aminomethyl-7-carbaguanine + 2 NADP(+) = 7-cyano-7-carbaguanine + 2 NADPH + 3 H(+) [RHEA:13409]
Member: tRNA-guanosine(34) preQ1 transglycosylase (EC 2.4.2.29). Genes: tgt (LT40_03440, A0A089YLS2)
  7-aminomethyl-7-carbaguanine + guanosine(34) in tRNA = 7-aminomethyl-7-carbaguanosine(34) in tRNA + guanine [RHEA:24104]
Member: S-adenosylmethionine:tRNA ribosyltransferase-isomerase (EC 2.4.99.17). Genes: queA (LT40_03435, A0A089YJE8)
  7-aminomethyl-7-carbaguanosine(34) in tRNA + S-adenosyl-L-methionine = epoxyqueuosine(34) in tRNA + adenine + L-methionine + 2 H(+) [RHEA:32155]
Member: epoxyqueuosine reductase (EC 1.17.99.6). Genes: queG (LT40_14095, A0A089YVP7)
  epoxyqueuosine(34) in tRNA + AH2 = queuosine(34) in tRNA + A + H2O [RHEA:32159]
